L-serine biosynthesis in Aspergillus awamori

Class: Amino-acid biosynthesis. Proteins placed by automatic annotation (unreviewed entries).

Sub-pathway: L-serine from 3-phospho-D-glycerate
Step 1 of 3: phosphoglycerate dehydrogenase (EC 1.1.1.95); 2-oxoglutarate reductase (EC 1.1.1.399). Genes: AAWM_07647 (A0A401KZY4)
  (2R)-3-phosphoglycerate + NAD(+) = 3-phosphooxypyruvate + NADH + H(+) [RHEA:12641]
  (R)-2-hydroxyglutarate + NAD(+) = 2-oxoglutarate + NADH + H(+) [RHEA:49612]
Step 2 of 3: phosphoserine transaminase (EC 2.6.1.52). Genes: AAWM_01781 (A0A401KI65)
  O-phospho-L-serine + 2-oxoglutarate = 3-phosphooxypyruvate + L-glutamate [RHEA:14329]
  4-(phosphooxy)-L-threonine + 2-oxoglutarate = (R)-3-hydroxy-2-oxo-4-phosphooxybutanoate + L-glutamate [RHEA:16573]

Not placed at a step:
Other members. Genes: AAWM_03762 (A0A401KNQ1)
